Purine metabolism in Virgibacillus doumboii
Subsystem of 2697503.3 (emmamglass/ProbioticsAndWomensHealth), a genome-scale metabolic model of Virgibacillus doumboii. It holds 87 reactions and 118 genes.
The model file names no subsystems; reactions are grouped by the subsystem or pathway that their identifiers have in BiGG, VMH, KEGG or MetaCyc, so a group may be only a fragment of its pathway.
The model names genes by KEGG entries, such as vil:CFK37_18765. These are probably homologs, not this organism's own genes.

1. 3.6.4.9-RXN (rxn38233_c), EC 3.6.1.15, 3.6.1.3, 3.6.1.5
   H2O + ATP -> ADP + Phosphate + H+  (cytosol)
   Genes: vil:CFK37_18765 or gps:C427_1952 or cbe:Cbei_4802 or lao:AOX59_00740 or plw:D5F53_31345 or saf:SULAZ_1426 or mhaz:BHR79_08540 or mana:MAMMFC1_02834 or cfm:BJL90_02685 or lao:AOX59_00750 or ctet:BN906_00922 or tto:Thethe_00726 or aaxa:NCTC10138_00241

2. Phosphoribosylaminoimidazole-Succinocarboxamide Synthetase (rxn37546_c), EC 6.3.2.6
   L-Aspartate + 5'-Phosphoribosyl-4-carboxy-5-aminoimidazole + ATP -> SAICAR + ADP + Phosphate + 2 H+  (cytosol)
   Genes: pra:PALO_01055 or mik:FOE78_19025 or vir:X953_03520

3. 6-N-(1,2-Dicarboxyethyl)Amp Amp-Lyase (rxn35698_c), EC 4.3.2.2
   SAICAR <-> Fumarate + AICAR  (cytosol)
   Genes: vhl:BME96_02755

4. 6-N-(1,2-dicarboxyethyl)AMP AMP-lyase (rxn27708_c), EC 4.3.2.2
   Adenylosuccinate <-> AMP + Fumarate  (cytosol)
   Genes: vhl:BME96_02755

5. 10-Formyltetrahydrofolate:5'-phosphoribosyl-5-amino-4- (rxn27692_c), EC 2.1.2.3
   AICAR + 10-Formyltetrahydrofolate <-> Tetrahydrofolate + FAICAR  (cytosol)
   Genes: lao:AOX59_10860

6. Phosphoribosylglycinamide Formyltransferase (rxn32750_c), EC 2.1.2.2
   10-Formyltetrahydrofolate + GAR <-> H+ + Tetrahydrofolate + N-Formyl-GAR  (cytosol)
   Genes: lao:AOX59_10865

7. Phosphoribosylformylglycinamidine Synthase (rxn32174_c), EC 6.3.5.3
   N-Formyl-GAR + H2O + ATP + L-Glutamine -> 5'-Phosphoribosylformylglycinamidine + ADP + Phosphate + L-Glutamate + H+  (cytosol)
   Genes: taci:TDSAC_1210 or hco:LOKO_01542

8. Phosphoribosylformylglycinamidine Cyclo-Ligase (rxn32851_c), EC 6.3.3.1
   ATP + 5'-Phosphoribosylformylglycinamidine <-> AIR + ADP + Phosphate + H+  (cytosol)
   Genes: erm:EYR00_11420 or kbs:EPA93_31380 or lao:AOX59_10870 or clt:CM240_2724 or bpro:PMF13cell1_05378

9. 5-Amino-1-(5-Phospho-D-Ribosyl)Imidazole:Carbon-Dioxide Ligase (Adp-Forming) (rxn05114_c), EC 6.3.4.18
   H2CO3 + ATP + AIR -> 5-phosphoribosyl-5-carboxyaminoimidazole + ADP + Phosphate + 2 H+  (cytosol)
   Genes: vil:CFK37_02735

10. IMP 1,2-hydrolase (decyclizing) (rxn30710_c), EC 2.1.2.3, 3.5.4.10
   FAICAR -> IMP + H2O  (cytosol)
   Genes: lao:AOX59_10860

11. 5'-AMP nucleotidase (rxn30907_c), EC 3.1.3.5, 3.1.3.99
   H2O + IMP <-> Inosine + Phosphate  (cytosol)
   Genes: bana:BARAN1_0251 or paih:ASL14_04400 or tco:Theco_3574 or bsaf:BSL056_04610 or vne:CFK40_00060 or lao:AOX59_00320 or vim:GWK91_15975 or bpu:BPUM_0870

12. Inosinase (rxn37600_c), EC 3.2.2.1, 3.2.2.2
   H2O + Inosine <-> HYXN + beta-D-Ribofuranose  (cytosol)
   Genes: vne:CFK40_06945

13. Hypoxanthine Phosphoribosyltransferase (rxn32969_c), EC 2.4.2.8
   HYXN + PRPP -> PPi + H+ + IMP  (cytosol)
   Genes: vil:CFK37_05745

14. ADENYLOSUCCINATE-SYNTHASE-RXN (rxn27686_c), EC 6.3.4.4
   GTP + L-Aspartate + IMP -> Adenylosuccinate + Phosphate + GDP + 2 H+  (cytosol)
   Genes: vhl:BME96_18745

15. IMP dehydrogenase (rxn27944_c), EC 1.1.1.205
   H2O + NAD + IMP <-> NADH + H+ + XMP  (cytosol)
   Genes: vil:CFK37_06095 or dun:FDZ78_11350 or mja:MJ_1616 or mif:Metin_1180

16. Xanthosine 5'-Phosphate Phosphohydrolase (rxn33762_c), EC 3.1.3.5
   H2O + XMP -> Xanthosine + Phosphate  (cytosol)
   Genes: bana:BARAN1_0251 or paih:ASL14_04400 or tco:Theco_3574 or bsaf:BSL056_04610 or vne:CFK40_00060 or lao:AOX59_00320 or vim:GWK91_15975 or bpu:BPUM_0870

17. RXN0-363 (rxn32246_c), EC 3.2.2.1, 3.2.2.8
   H2O + Xanthosine <-> D-Ribose + XAN  (cytosol)
   Genes: vne:CFK40_06945

18. Xmp:Pyrophosphate Phosphoribosyltransferase (rxn33365_c), EC 2.4.2.22, 2.4.2.8
   XAN + PRPP -> PPi + H+ + XMP  (cytosol)
   Genes: clo:HMPREF0868_1085 or vil:CFK37_05745

19. Gmp Synthetase (rxn27919_c), EC 6.3.4.1, 6.3.5.2
   ATP + NH3 + XMP -> PPi + AMP + 3 H+ + GMP  (cytosol)
   Genes: lsz:JCM16776_0247 or vhl:BME96_02705

20. 5'-AMP nucleotidase (rxn30908_c), EC 3.1.3.5
   H2O + GMP <-> Guanosine + Phosphate  (cytosol)
   Genes: bana:BARAN1_0251 or paih:ASL14_04400 or tco:Theco_3574 or bsaf:BSL056_04610 or vne:CFK40_00060 or lao:AOX59_00320 or vim:GWK91_15975 or bpu:BPUM_0870

21. Guanosine ribohydrolase (rxn15229_c), EC 3.2.2.1
   H2O + Guanosine <-> Guanine + beta-D-Ribofuranose  (cytosol)
   Genes: vne:CFK40_06945

22. Diphosphate 5-Phospho-Alpha-D-Ribosyltransferase (rxn32386_c), EC 2.4.2.22, 2.4.2.7, 2.4.2.8
   PRPP + Guanine -> PPi + H+ + GMP  (cytosol)
   Genes: clo:HMPREF0868_1085 or vhl:BME96_08230 or vil:CFK37_05745 or syf:Synpcc7942_2454

23. Inosine-5'-Phosphate:Nadp+ Oxidoreductase (Aminating) (rxn00837_c), EC 1.6.6.8, 1.7.1.7
   NADPH + 2 H+ + GMP -> NADP + NH3 + IMP  (cytosol)
   Genes: psyh:D0S48_07455

24. Guanylate Kinase (rxn32176_c), EC 2.7.4.8
   ATP + H+ + GMP <-> ADP + GDP  (cytosol)
   Genes: lao:AOX59_01650

25. Deoxyguanosine:orthophosphate ribosyltransferase (rxn01446_c), EC 2.4.2.1, 2.4.2.4
   Guanine + deoxyribose-1-phosphate -> Phosphate + Deoxyguanosine  (cytosol)
   Genes: lao:AOX59_04930 or vil:CFK37_12300

26. dGTP triphosphohydrolase (rxn01352_c), EC 3.1.5.1
   H2O + dGTP <-> Deoxyguanosine + H+ + Triphosphate  (cytosol)
   Genes: sgy:Sgly_1427

27. ATP:deoxyguanosine 5'-phosphotransferase (rxn01444_c), EC 2.7.1.113
   ATP + Deoxyguanosine <-> ADP + H+ + dGMP  (cytosol)
   Genes: vil:CFK37_06040

28. 2'-Deoxyguanosine 5'-monophosphate phosphohydrolase (rxn32378_c), EC 3.1.3.5
   H2O + dGMP -> Deoxyguanosine + Phosphate  (cytosol)
   Genes: bana:BARAN1_0251 or paih:ASL14_04400 or tco:Theco_3574 or bsaf:BSL056_04610 or vne:CFK40_00060 or lao:AOX59_00320 or vim:GWK91_15975 or bpu:BPUM_0870

29. Dgmp Phosphotransferase (rxn32939_c), EC 2.7.4.12, 2.7.4.8
   ATP + H+ + dGMP <-> ADP + dGDP  (cytosol)
   Genes: lao:AOX59_01650

30. 2'-Deoxyguanosine 5'-diphosphate:oxidized-thioredoxin (rxn30429_c), EC 1.17.4.1
   GDP + trdrd <-> dGDP + H2O + trdox  (cytosol)
   Genes: lao:AOX59_14570 or vhl:BME96_09130 or lao:AOX59_14580 or mkr:MKOR_38700 or vne:CFK40_09680 or vne:CFK40_09675

31. Dgdp Phosphotransferase (rxn33383_c), EC 2.7.4.6
   ATP + dGDP <-> ADP + dGTP  (cytosol)
   Genes: vir:X953_10865

32. 2'-Deoxyguanosine 5'-triphosphate diphosphohydrolase (rxn32974_c), EC 3.6.1.-, 3.6.1.19
   dGTP + H2O -> dGMP + PPi + 2 H+  (cytosol)
   Genes: vhl:BME96_07900 or dys:G7050_10345 or gct:GC56T3_0826 or ntr:B0W44_04475

33. dATP:pyruvate O2-phosphotransferase (rxn35430_c), EC 2.7.1.40
   Phosphoenolpyruvate + H+ + dGDP <-> Pyruvate + dGTP  (cytosol)
   Genes: vir:X953_08710

34. GTP:pyruvate 2-O-phosphotransferase (rxn35442_c), EC 2.7.1.40
   GDP + Phosphoenolpyruvate + H+ <-> Pyruvate + GTP  (cytosol)
   Genes: vir:X953_08710

35. dATP:pyruvate 2-O-phosphotransferase (rxn35439_c), EC 2.7.1.40
   Phosphoenolpyruvate + H+ + dADP <-> Pyruvate + dATP  (cytosol)
   Genes: vir:X953_08710

36. Dadp Phosphotransferase (rxn31847_c), EC 2.7.4.6
   ATP + dADP <-> dATP + ADP  (cytosol)
   Genes: vir:X953_10865

37. 2'-Deoxyadenosine 5'-diphosphate:oxidized-thioredoxin (rxn30428_c), EC 1.17.4.1
   ADP + trdrd <-> dADP + H2O + trdox  (cytosol)
   Genes: lao:AOX59_14570 or vhl:BME96_09130 or lao:AOX59_14580 or mkr:MKOR_38700 or vne:CFK40_09680 or vne:CFK40_09675

38. Atp:Damp Phosphotransferase (rxn32473_c), EC 2.7.4.11, 2.7.4.3
   ATP + H+ + dAMP <-> ADP + dADP  (cytosol)
   Genes: lao:AOX59_12745

39. Purine Nucleoside Phosphorylase (rxn30189_c), EC 2.4.2.1, 2.4.2.15
   Guanine + Ribose 1-phosphate -> Phosphate + Guanosine  (cytosol)
   Genes: lao:AOX59_04930 or vil:CFK37_12300

40. Guanine Deaminase (rxn33256_c), EC 3.5.4.3
   H2O + H+ + Guanine -> NH3 + XAN  (cytosol)
   Genes: bse:Bsel_0248 or lao:AOX59_11880

41. Xanthosine:Orthophosphate Ribosyltransferase (rxn33382_c), EC 2.4.2.-, 2.4.2.1
   XAN + Ribose 1-phosphate -> Phosphate + Xanthosine  (cytosol)
   Genes: lao:AOX59_04930 or vil:CFK37_12300

42. N-Ribosyladenine Ribohydrolase (rxn37586_c), EC 3.2.2.1, 3.2.2.7
   H2O + Adenosine <-> Adenine + beta-D-Ribofuranose  (cytosol)
   Genes: vne:CFK40_06945

43. ADENPRIBOSYLTRAN-RXN (rxn38024_c), EC 2.4.2.7, 2.4.2.8
   PRPP + Adenine -> PPi + AMP + H+  (cytosol)
   Genes: vhl:BME96_08230 or vil:CFK37_05745 or syf:Synpcc7942_2454

44. Purine Nucleoside Phosphorylase (rxn30188_c), EC 2.4.2.1
   Phosphate + Adenosine <-> Adenine + Ribose 1-phosphate  (cytosol)
   Genes: lao:AOX59_04930 or vil:CFK37_12300

45. Deoxyadenosine:orthophosphate ribosyltransferase (rxn01859_c), EC 2.4.2.1
   Adenine + deoxyribose-1-phosphate -> Phosphate + Deoxyadenosine  (cytosol)
   Genes: lao:AOX59_04930 or vil:CFK37_12300

46. ATP:deoxyadenosine 5'-phosphotransferase (rxn01508_c), EC 2.7.1.76
   ATP + Deoxyadenosine <-> ADP + H+ + dAMP  (cytosol)
   Genes: lao:AOX59_13630

47. 2'-Deoxyadenosine 5'-monophosphate phosphohydrolase (rxn33474_c), EC 3.1.3.5
   dAMP + H2O -> Deoxyadenosine + Phosphate  (cytosol)
   Genes: bana:BARAN1_0251 or paih:ASL14_04400 or tco:Theco_3574 or bsaf:BSL056_04610 or vne:CFK40_00060 or lao:AOX59_00320 or vim:GWK91_15975 or bpu:BPUM_0870

48. Adenine aminohydrolase (rxn00926_c), EC 3.5.4.2
   H2O + H+ + Adenine <-> NH3 + HYXN  (cytosol)
   Genes: lao:AOX59_10840

49. Inosine:Phosphate Alpha-D-Ribosyltransferase (rxn01358_c), EC 2.4.2.1, 2.4.2.15
   HYXN + Ribose 1-phosphate -> Phosphate + Inosine  (cytosol)
   Genes: lao:AOX59_04930 or vil:CFK37_12300

50. Deoxyinosine:orthophosphate ribosyltransferase (rxn01985_c), EC 2.4.2.1, 2.4.2.4
   HYXN + deoxyribose-1-phosphate -> Deoxyinosine + Phosphate  (cytosol)
   Genes: lao:AOX59_04930 or vil:CFK37_12300

51. GMP synthase (rxn38134_c), EC 6.3.5.2
   H2O + ATP + L-Glutamine + XMP -> PPi + AMP + L-Glutamate + 3 H+ + GMP  (cytosol)
   Genes: lsz:JCM16776_0247 or vhl:BME96_02705

52. APS:ATP adenylyltransferase (rxn35431_c), EC 2.7.7.53
   APS + ATP -> Sulfate + AppppA + H+  (cytosol)
   Genes: mste:MSTE_01750 or cef:CE0265 or paeq:R50912_01205 or phc:BBI08_05085

53. Bis(5'-Nucleosyl)-Tetraphosphatase (Symmetrical) (rxn35438_c), EC 3.6.1.41
   H2O + AppppA <-> 2 ADP  (cytosol)
   Genes: bfl:Bfl125 or oih:OB1223 or fper:ACH24_01730

54. P1,P4-Bis(5'-Adenosyl)-Tetraphosphate Adenylohydrolase (rxn00133_c), EC 3.6.1.17, 3.6.1.61
   H2O + AppppA <-> ATP + AMP + H+  (cytosol)
   Genes: abi:Aboo_0905 or mhd:Marky_0630

55. ADP:ATP adenylyltransferase (rxn35428_c), EC 2.7.7.53
   ATP + ADP -> Phosphate + H+ + AppppA  (cytosol)
   Genes: mste:MSTE_01750 or cef:CE0265 or paeq:R50912_01205 or phc:BBI08_05085

56. Sulfate Adenylyltransferase (rxn33490_c), EC 2.7.7.4
   PPi + APS -> ATP + Sulfate  (cytosol)
   Genes: lwd:JCM16777_1747 or lao:AOX59_16920 or bju:BJ6T_83700 or ppt:PPS_4387 or gur:Gura_3828 or pmob:HG718_01310 or aoz:HUE56_19560

57. GTP diphosphohydrolase (diphosphate-forming) (rxn33568_c), EC 3.6.1.19, 3.6.1.8
   H2O + GTP -> GMP + PPi + 2 H+  (cytosol)
   Genes: vhl:BME96_07900 or dys:G7050_10345 or gct:GC56T3_0826 or ntr:B0W44_04475

58. 5'-Nucleotidase (rxn31973_c), EC 3.1.3.5
   H2O + AMP -> Adenosine + Phosphate  (cytosol)
   Genes: bana:BARAN1_0251 or paih:ASL14_04400 or tco:Theco_3574 or bsaf:BSL056_04610 or vne:CFK40_00060 or lao:AOX59_00320 or vim:GWK91_15975 or bpu:BPUM_0870

59. ADENOSINE-KINASE-RXN (rxn38020_c), EC 2.7.1.20, 2.7.1.74
   ATP + Adenosine -> ADP + AMP + H+  (cytosol)
   Genes: lao:AOX59_13630

60. Adp-Ribose Pyrophosphatase (rxn28560_c), EC 3.6.1.-, 3.6.1.13, 3.6.1.21
   ADPribose + H2O -> AMP + 2 H+ + ribose-5-phosphate  (cytosol)
   Genes: vil:CFK37_14515 or bcoh:BC6307_07935

61. Adenylate Cyclase, Nucleus (rxn35429_c), EC 4.6.1.1
   ATP -> PPi + H+ + cAMP  (cytosol)
   Genes: arp:NIES39_E02730 or mec:Q7C_2608 or mic:Mic7113_3392 or cap:CLDAP_05270 or lfs:HFV01_24045 or aba:Acid345_2395 or lbo:LBWT_16550 or oxy:HCG48_15465 or oac:Oscil6304_5106 or dba:Dbac_0632 or arp:NIES39_A07050 or apm:HIMB5_00008340 or len:LEP3755_10520 or lep:Lepto7376_1083

62. Adenosine 3',5'-Phosphate 5'-Nucleotidohydrolase, Nucleus (rxn35432_c), EC 3.1.4.17, 3.1.4.53
   cAMP + H2O -> AMP + H+  (cytosol)
   Genes: proc:Ptc2401_00576 or pchi:PC41400_04545 or ccoh:SAMEA4530647_0482

63. Guanylate Cyclase, Nucleus (rxn35443_c), EC 4.6.1.1, 4.6.1.2
   GTP -> cGMP + PPi + H+  (cytosol)
   Genes: arp:NIES39_E02730 or mec:Q7C_2608 or mic:Mic7113_3392 or cap:CLDAP_05270 or lfs:HFV01_24045 or aba:Acid345_2395 or lbo:LBWT_16550 or oxy:HCG48_15465 or oac:Oscil6304_5106 or dba:Dbac_0632 or arp:NIES39_A07050 or apm:HIMB5_00008340 or len:LEP3755_10520 or lep:Lepto7376_1083

64. ATP:IDP phosphotransferase (rxn33573_c), EC 2.7.4.6
   IDP + ATP <-> ADP + ITP  (cytosol)
   Genes: vir:X953_10865

65. Inosine 5'-triphosphate pyrophosphohydrolase (rxn32148_c), EC 3.6.1.-, 3.6.1.19, 3.6.1.8
   ITP + H2O -> PPi + 2 H+ + IMP  (cytosol)
   Genes: vhl:BME96_07900 or dys:G7050_10345 or gct:GC56T3_0826 or ntr:B0W44_04475

66. ATP:ADP phosphatransferase (rxn14393_c)
   ->
   Genes: vir:X953_10865 Closed in the default model.

67. Gdp Phosphotransferase (rxn33024_c), EC 2.7.4.6
   ATP + GDP <-> ADP + GTP  (cytosol)
   Genes: vir:X953_10865

68. Atp:Didp Phosphotransferase (rxn02517_c), EC 2.7.4.6
   dIDP + ATP <-> dITP + ADP  (cytosol)
   Genes: vir:X953_10865

69. 2'-Deoxyinosine-5'-triphosphate pyrophosphohydrolase (rxn02518_c), EC 3.6.1.-, 3.6.1.19
   dITP + H2O -> dIMP + PPi + 2 H+  (cytosol)
   Genes: vhl:BME96_07900 or dys:G7050_10345 or gct:GC56T3_0826 or ntr:B0W44_04475

70. P1,P4-Bis(5'-nucleosyl)-tetraphosphate nucleotidohydrolase (rxn02020_c), EC 3.6.1.17
   XppppX + H2O -> H+ + XMP + XTP  (cytosol)
   Genes: abi:Aboo_0905

71. XTP pyrophosphohydrolase (rxn01962_c), EC 3.6.1.-, 3.6.1.19, 3.6.1.66
   XTP + H2O -> XMP + PPi + 2 H+  (cytosol)
   Genes: vhl:BME96_07900 or dys:G7050_10345 or gct:GC56T3_0826 or ntr:B0W44_04475

72. Bis(5'-Nucleosyl)-Tetraphosphatase (Asymmetrical) (rxn32324_c), EC 3.6.1.17
   GppppG + H2O -> GTP + H+ + GMP  (cytosol)
   Genes: abi:Aboo_0905

73. Adenylylsulfate Kinase (rxn27688_c), EC 2.7.1.25
   ATP + APS <-> 3-phosphoadenylylsulfate + ADP + H+  (cytosol)
   Genes: bju:BJ6T_83700 or lao:AOX59_16930 or ppt:PPS_4387 or gur:Gura_3828 or pmob:HG718_01310 or aoz:HUE56_19560

74. 2',3'-Cyclic GMP 3'-nucleotidohydrolase (rxn19339_c), EC 3.1.4.16
   2',3'-Cyclic GMP + H2O <-> Gp + H+  (cytosol)
   Genes: vne:CFK40_19960 or vne:CFK40_00060 or vil:CFK37_04840 or vim:GWK91_15975

75. 3'-nucleotidase (GMP) (rxn17765_c), EC 3.1.3.6
   H2O + Gp -> Phosphate + Guanosine  (cytosol)
   Genes: vne:CFK40_19960 or vne:CFK40_00060 or vil:CFK37_04840 or vim:GWK91_15975

76. 2',3'-Cyclic AMP 3'-nucleotidohydrolase (rxn19338_c), EC 3.1.4.16
   2',3'-Cyclic AMP + H2O <-> 3'-AMP + H+  (cytosol)
   Genes: vne:CFK40_19960 or vne:CFK40_00060 or vil:CFK37_04840 or vim:GWK91_15975

77. 3'-Adenosine monophosphate phosphohydrolase (rxn17763_c), EC 3.1.3.6
   H2O + 3'-AMP -> Phosphate + Adenosine  (cytosol)
   Genes: vne:CFK40_19960 or vne:CFK40_00060 or vil:CFK37_04840 or vim:GWK91_15975

78. Gtp Diphosphokinase (rxn33193_c), EC 2.7.6.5
   ATP + GTP <-> Guanosine 5'-triphosphate,3'-diphosphate + AMP + 2 H+  (cytosol)
   Genes: vhl:BME96_04770 or vil:CFK37_13520

79. Guanosine-5'-Triphosphate,3'-Diphosphate Pyrophosphatase (rxn33412_c), EC 3.6.1.11, 3.6.1.40
   H2O + Guanosine 5'-triphosphate,3'-diphosphate -> Phosphate + H+ + Guanosine 3',5'-bis(diphosphate)  (cytosol)
   Genes: tid:Thein_0147 or tav:G4V39_10830

80. Guanosine-3',5'-bis(diphosphate) 3'-pyrophosphohydrolase (rxn33062_c), EC 3.1.7.2
   Guanosine 3',5'-bis(diphosphate) + H2O -> PPi + GDP  (cytosol)
   Genes: lao:AOX59_11825 or vil:CFK37_13520

81. 1-(5'-Phosphoribosyl)-5-Amino-4-Imidazolecarboxamide:Pyrophosphate Phosphoribosyltransferase (rxn03039_c), EC 2.4.2.7
   5-Amino-4-imidazolecarboxyamide + PRPP -> AICAR + PPi + H+  (cytosol)
   Genes: vhl:BME96_08230 or syf:Synpcc7942_2454

82. Adenylokinase (rxn27685_c), EC 2.7.4.3
   ATP + AMP + H+ <-> 2 ADP  (cytosol)
   Genes: lao:AOX59_12745

83. 5-carboxyamino-1-(5-phospho-D-ribosyl)imidazole carboxymutase (rxn05115_c), EC 5.4.99.18
   5'-Phosphoribosyl-4-carboxy-5-aminoimidazole -> H+ + 5-phosphoribosyl-5-carboxyaminoimidazole  (cytosol)
   Genes: vil:CFK37_02740

84. Allantoate deiminase (rxn33359_c), EC 3.5.3.9
   Allantoate + H2O + 2 H+ <-> Ureidoglycine + CO2 + NH3  (cytosol)
   Genes: vne:CFK40_17705

85. Glutamine Ribosylpyrophosphate 5-Phosphate Amidotransferase (rxn28100_c), EC 2.4.2.14
   H2O + L-Glutamine + PRPP -> PPi + L-Glutamate + H+ + 5-Phosphoribosylamine  (cytosol)
   Genes: lao:AOX59_10875

86. Phosphoribosylglycinamide Synthetase (rxn27916_c), EC 6.3.4.13
   5-Phosphoribosylamine + ATP + Glycine -> GAR + ADP + Phosphate + H+  (cytosol)
   Genes: lao:AOX59_10855

87. Urate,Nadh:Oxygen Oxidoreductase (5-Hydroxyisourate Forming) (rxn16356_c), EC 1.14.13.113
   Urate + NADH + O2 + H+ -> 5-Hydroxyisourate + H2O + NAD  (cytosol)
   Genes: kgy:EHF36_08190

Genes: vil:CFK37_18765, gps:C427_1952, cbe:Cbei_4802, lao:AOX59_00740, plw:D5F53_31345, saf:SULAZ_1426, mhaz:BHR79_08540, mana:MAMMFC1_02834, cfm:BJL90_02685, lao:AOX59_00750, ctet:BN906_00922, tto:Thethe_00726, aaxa:NCTC10138_00241, pra:PALO_01055, mik:FOE78_19025, vir:X953_03520, mste:MSTE_01750, cef:CE0265, paeq:R50912_01205, phc:BBI08_05085, lao:AOX59_14570, vhl:BME96_09130, lao:AOX59_14580, mkr:MKOR_38700, vne:CFK40_09680, vne:CFK40_09675, bfl:Bfl125, oih:OB1223, fper:ACH24_01730, lwd:JCM16777_1747, lao:AOX59_16920, bju:BJ6T_83700, ppt:PPS_4387, gur:Gura_3828, pmob:HG718_01310, aoz:HUE56_19560, lao:AOX59_10860, vhl:BME96_07900, dys:G7050_10345, gct:GC56T3_0826, ntr:B0W44_04475, bana:BARAN1_0251, paih:ASL14_04400, tco:Theco_3574, bsaf:BSL056_04610, vne:CFK40_00060, lao:AOX59_00320, vim:GWK91_15975, bpu:BPUM_0870, vil:CFK37_14515, bcoh:BC6307_07935, proc:Ptc2401_00576, pchi:PC41400_04545, ccoh:SAMEA4530647_0482, taci:TDSAC_1210, hco:LOKO_01542, lao:AOX59_11825, vil:CFK37_13520, vhl:BME96_18745, erm:EYR00_11420, kbs:EPA93_31380, lao:AOX59_10870, clt:CM240_2724, bpro:PMF13cell1_05378, arp:NIES39_E02730, mec:Q7C_2608, mic:Mic7113_3392, cap:CLDAP_05270, lfs:HFV01_24045, aba:Acid345_2395, lbo:LBWT_16550, oxy:HCG48_15465, oac:Oscil6304_5106, dba:Dbac_0632, arp:NIES39_A07050, apm:HIMB5_00008340, len:LEP3755_10520, lep:Lepto7376_1083, vir:X953_10865, psyh:D0S48_07455, lao:AOX59_10855, abi:Aboo_0905, mhd:Marky_0630, lao:AOX59_16930, vne:CFK40_19960, vil:CFK37_04840, vil:CFK37_02735, lao:AOX59_13630, vil:CFK37_06095, dun:FDZ78_11350, mja:MJ_1616, mif:Metin_1180, vhl:BME96_04770, tid:Thein_0147, tav:G4V39_10830, sgy:Sgly_1427, lao:AOX59_10865, lao:AOX59_01650, clo:HMPREF0868_1085, vil:CFK37_05745, vhl:BME96_08230, syf:Synpcc7942_2454, vne:CFK40_06945, lao:AOX59_04930, vil:CFK37_12300, lao:AOX59_12745, vil:CFK37_02740, bse:Bsel_0248, lao:AOX59_11880, vne:CFK40_17705, lao:AOX59_10875, vir:X953_08710, lsz:JCM16776_0247, vhl:BME96_02705, lao:AOX59_10840, kgy:EHF36_08190, vhl:BME96_02755, vil:CFK37_06040